MapMan bin: External stimuli response > temperature > cold response > ICE-CBF cold acclimation transcriptional cascade > transcription factor (ICE1/2)
Species: Trochodendron aralioides
Database: MapMan bin assignment (PLAZA 5.0)
Identifier: 26.4.3.4.1
Parent bin: External stimuli response > temperature > cold response > ICE-CBF cold acclimation transcriptional cascade

Genes assigned to this bin (2):
- TAR622G1318
- TAR629G3440
